# Dpagt1
Organism: Mus musculus (translated from human by orthology)
Identifier: P42867
Protein name: UDP-N-acetylglucosamine--dolichyl-phosphate N-acetylglucosaminephosphotransferase

Regulation collected from pathway and interaction resources:
1. Foxp3 (Forkhead box protein P3) regulates transcription of Dpagt1 [HTRIdb; PMID 20554955]
2. Stat5a (Signal transducer and activator of transcription 5A) induces transcription of Dpagt1 [ExTRI, GEREDB, TFactS; PMID 12649593]
3. Stat5b (Signal transducer and activator of transcription 5B) induces transcription of Dpagt1 [TFactS; PMID 12649593]